One subsystem of AGORA2 Eubacterium desmolans ATCC 43058, a genome-scale metabolic model of Eubacterium desmolans ATCC 43058, version 2.01: 10 reactions and 9 genes.

- 4-Hydroxybutyryl-CoA <-> 3-Butenoyl-CoA + H2O in the cytosol. 3-hydroxybutyryl-CoA dehydratase (EC 4.2.1.55), encoded by g.241166.CDS.346.
- 3-Butenoyl-CoA <-> crotonoyl-CoA(4-) in the cytosol. Vinylacetyl-CoA delta3-delta2-isomerase (EC 5.3.3.3), encoded by g.241166.CDS.346.
- crotonoyl-CoA(4-) + H+ + NADH -> Butanoyl-CoA + NAD+ in the cytosol. acyl-CoA dehydrogenase (butanoyl-CoA), encoded by g.241166.CDS.1573 or g.241166.CDS.2488 or g.241166.CDS.1168 or g.241166.CDS.2222.
- Acetoacetate + Butanoyl-CoA <-> Acetoacetyl-CoA + Butyrate in the cytosol. butyrate---acetoacetate CoA-transferase (EC 2.8.3.9), encoded by g.241166.CDS.958 or g.241166.CDS.1706.
- Acetoacetyl-CoA + Acetate <-> Acetoacetate + Acetyl-CoA in the cytosol. Acetyl-CoA:acetoacetyl-CoA transferase, reversible (EC 2.8.3.8), encoded by unknown gene and g.241166.CDS.14.
- Acetoacetyl-CoA + H+ + NADPH -> (S)-3-hydroxybutanoyl-CoA(4-) + NADP+ in the cytosol. acetoacetyl-CoA reductase reversible, encoded by g.241166.CDS.721 or g.241166.CDS.721.
- (S)-3-hydroxybutanoyl-CoA(4-) <-> (R)-3-hydroxybutanoyl-CoA(4-) in the cytosol. (S)-3-Hydroxybutanoyl-coa[c] 3-epimerase (EC 5.1.2.3), no gene assigned.
- Acetate + Butanoyl-CoA -> Acetyl-CoA + Butyrate in the cytosol. Butyryl-CoA:acetate CoA-transferase (EC 2.8.3.8), no gene assigned.
- crotonoyl-CoA(4-) + Oxidized ferredoxin + 2 H+ + 2 NADH <-> Butanoyl-CoA + Reduced ferredoxin + 2 NAD+ in the cytosol. Conversion of crotonoyl-CoA to butyryl-CoA by Bcd-Etf complex, no gene assigned.
- Reduced ferredoxin [cytosol] + NAD+ [cytosol] <-> Oxidized ferredoxin [cytosol] + H+ [extracellular space] + NADH [cytosol]. Ferredoxin:NAD oxidoreductase, generating a proton motive force (EC 1.18.1.3), no gene assigned.

Subsystem: Butanoate metabolism